Protein lipoylation via endogenous pathway in Paractinoplanes brasiliensis

Class: Protein modification. Proteins placed by automatic annotation (unreviewed entries).

Sub-pathway: protein N(6)-(lipoyl)lysine from octanoyl-[acyl-carrier-protein]
Step 1 of 2: lipoyl(octanoyl) transferase (EC 2.3.1.181). Genes: lipB (C8E87_1460, A0A4R6JS83)
  octanoyl-[ACP] + L-lysyl-[protein] = N(6)-octanoyl-L-lysyl-[protein] + holo-[ACP] + H(+) [RHEA:17665]
Step 2 of 2: lipoyl synthase (EC 2.8.1.8). Genes: lipA (C8E87_1464, A0A4R6JNN1)
  [[Fe-S] cluster scaffold protein carrying a second [4Fe-4S](2+) cluster] + N(6)-octanoyl-L-lysyl-[protein] + 2 oxidized [2Fe-2S]-[ferredoxin] + 2 S-adenosyl-L-methionine + 4 H(+) = [[Fe-S] cluster scaffold protein] + N(6)-[(R)-dihydrolipoyl]-L-lysyl-[protein] + 4 Fe(3+) + 2 hydrogen sulfide + 2 5'-deoxyadenosine + 2 L-methionine + 2 reduced [2Fe-2S]-[ferredoxin] [RHEA:16585]
